Generation of precursor metabolites and energy

Organism: Triticum timopheevii subsp. timopheevii
Source: Plant Reactome R-TTI-2961031; GO: generation of precursor metabolites and energy (GO:0006091)

Inferred computationally, by protein orthology, from the curated rice pathway; names of forms and residue numbers follow that pathway's proteins.

Parent pathway: Metabolism and regulation
Sub-pathways:
- Mitochondrial pyruvate metabolism
- TCA cycle (plant)

Participating genes (sub-pathways included) (49): Tritim_EIv0.3_0016520, Tritim_EIv0.3_0042510, Tritim_EIv0.3_0093090, Tritim_EIv0.3_0098330, Tritim_EIv0.3_0127620, Tritim_EIv0.3_0179380, Tritim_EIv0.3_0195730, Tritim_EIv0.3_0204290, Tritim_EIv0.3_0226970, Tritim_EIv0.3_0233260, Tritim_EIv0.3_0240140, Tritim_EIv0.3_0245820, Tritim_EIv0.3_0264420, Tritim_EIv0.3_0307490, Tritim_EIv0.3_0311530, Tritim_EIv0.3_0311580, Tritim_EIv0.3_0326090, Tritim_EIv0.3_0336240, Tritim_EIv0.3_0364300, Tritim_EIv0.3_0370320, Tritim_EIv0.3_0372620, Tritim_EIv0.3_0380400, Tritim_EIv0.3_0396660, Tritim_EIv0.3_0445090, Tritim_EIv0.3_0450280, Tritim_EIv0.3_0450290, Tritim_EIv0.3_0511360, Tritim_EIv0.3_0613420, Tritim_EIv0.3_0658130, Tritim_EIv0.3_0729530, Tritim_EIv0.3_0792070, Tritim_EIv0.3_0853550, Tritim_EIv0.3_0904480, Tritim_EIv0.3_0959920, Tritim_EIv0.3_1021110, Tritim_EIv0.3_1081740, Tritim_EIv0.3_1183330, Tritim_EIv0.3_1195160, Tritim_EIv0.3_1205260, Tritim_EIv0.3_1209880, Tritim_EIv0.3_1214180, Tritim_EIv0.3_1248880, Tritim_EIv0.3_1303980, Tritim_EIv0.3_1309680, Tritim_EIv0.3_1319100, Tritim_EIv0.3_1322680, Tritim_EIv0.3_1360730, Tritim_EIv0.3_1440400, Tritim_EIv0.3_1578540